A KEGG organism pathway
Organism: Pradoshia sp. D12 (Prokaryotes > Bacteria > Bacilli > Pradoshia)
Projected from a reference pathway through KEGG orthologs, so not all of it need apply to this organism.

[Genes]
* F7984_09895: glycoside hydrolase family 2 protein [K01190; EC 3.2.1.23]
* F7984_09600: beta-N-acetylhexosaminidase [K12373; EC 3.2.1.52]
* F7984_10445: beta-N-acetylhexosaminidase [K12373; EC 3.2.1.52]
* F7984_09565: alpha-mannosidase [K01191; EC 3.2.1.24]
* F7984_09595: alpha-mannosidase [K01191; EC 3.2.1.24]
* F7984_09615: alpha-mannosidase [K01191; EC 3.2.1.24]
* F7984_12315: alpha-L-fucosidase [K01206; EC 3.2.1.51]
* F7984_15060: hypothetical protein [K15923; EC 3.2.1.51]

This pathway is Other glycan degradation - Pradoshia sp. D12.
KEGG pathway prd00511
Class: Metabolism > Glycan biosynthesis and metabolism
